A KEGG organism pathway
Organism: Loigolactobacillus coryniformis subsp. torquens (Prokaryotes > Bacteria > Bacilli > Loigolactobacillus)
Derived from the reference map by orthology, which does not show that the pathway is active here.

## Genes
- LC20004_10130: DNA mismatch repair protein MutS [K03555]
- LC20004_10015: endonuclease MutS2 [K07456]
- LC20004_10125: DNA mismatch repair protein MutL [K03572]
- LC20004_02875: ATP-dependent DNA helicase [K03657; EC 5.6.2.4]
- LC20004_04560: ATP-dependent DNA helicase [K03657; EC 5.6.2.4]
- LC20004_11175: DNA helicase [K03657; EC 5.6.2.4]
- LC20004_12075: ATP-dependent DNA helicase PcrA [K03657; EC 5.6.2.4]
- LC20004_08720: exodeoxyribonuclease VII large subunit [K03601; EC 3.1.11.6]
- LC20004_08715: exodeoxyribonuclease VII small subunit [K03602; EC 3.1.11.6]
- LC20004_06925: single-stranded-DNA-specific exonuclease RecJ [K07462; EC 3.1.-.-]
- LC20004_00260: single-stranded DNA-binding protein [K03111]
- dnaE (LC20004_07580): DNA polymerase III subunit alpha [K02337; EC 2.7.7.7]
- polC (LC20004_07185): PolC-type DNA polymerase III [K03763; EC 2.7.7.7]
- LC20004_00230: DNA polymerase III subunit beta [K02338; EC 2.7.7.7]
- LC20004_05705: DNA polymerase III subunit gamma/tau [K02343; EC 2.7.7.7]
- LC20004_06720: DNA polymerase III subunit delta [K02340; EC 2.7.7.7]
- LC20004_05735: DNA polymerase III subunit delta' [K02341; EC 2.7.7.7]
- LC20004_04790: exonuclease [K02342; EC 2.7.7.7]
- ligA (LC20004_12070): DNA ligase (NAD(+)) LigA [K01972; EC 6.5.1.2]

This pathway is Mismatch repair - Loigolactobacillus coryniformis subsp. torquens.
KEGG pathway lcy03430
Class: Genetic Information Processing > Replication and repair

DNA mismatch repair (MMR) is a highly conserved biological pathway that plays a key role in maintaining genomic stability. MMR corrects DNA mismatches generated during DNA replication, thereby preventing mutations from becoming permanent in dividing cells. MMR also suppresses homologous recombination and was recently shown to play a role in DNA damage signaling. Defects in MMR are associated with genome-wide instability, predisposition to certain types of cancer including HNPCC, resistance to certain chemotherapeutic agents, and abnormalities in meiosis and sterility in mammalian systems. The Escherichia coli MMR pathway has been extensively studied and is well characterized. In E. coli, the mismatch-activated MutS-MutL-ATP complex licenses MutH to incise the nearest unmethylated GATC sequence. UvrD and an exonuclease generate a gap. This gap is filled by pol III and DNA ligase. The GATC sites are then methylated by Dam. Several human MMR proteins have been identified based on their homology to E. coli MMR proteins. These include human homologs of MutS and MutL. Although E. coli MutS and MutL proteins are homodimers, human MutS and MutL homologs are heterodimers. The role of hemimethylated dGATC sites as a signal for strand discrimination is not conserved from E. coli to human. Human MMR is presumed to be nick-directed in vivo, and is thought to discriminate daughter and template strands using a strand-specific nick.
